Glycine, serine, alanine, and threonine metabolism in Labilibacter aurantiacus HQYD1
Subsystem of EMBL GEMs Labilibacter aurantiacus HQYD1, a genome-scale metabolic model of Labilibacter aurantiacus HQYD1. It holds 3 reactions and 3 genes.
The model file names no subsystems; reactions are grouped by the subsystem or pathway that their identifiers have in BiGG, VMH, KEGG or MetaCyc, so a group may be only a fragment of its pathway.

1. Glycine C acetyltransferase  irreversible (GLYATi), EC 2.3.1.37
   L-2-Amino-3-oxobutanoate + CoA → Acetyl-CoA + Glycine  (cytosol)
   Genes: WP_068472114.1

2. L-allo-Threonine Aldolase (THRA2i), EC 4.1.2.5
   L-Allo-threonine → Acetaldehyde + Glycine  (cytosol)
   Genes: WP_068472645.1 or WP_083634531.1

3. Threonine aldolase (THRAi), EC 4.1.2.5
   L-Threonine → Acetaldehyde + Glycine  (cytosol)
   Genes: WP_068472645.1 or WP_083634531.1

Genes: WP_068472114.1, WP_068472645.1, WP_083634531.1